Cell wall biosynthesis in Tannerella forsythia ATCC 43037
Subsystem of AGORA2 Tannerella forsythia ATCC 43037, a genome-scale metabolic model of Tannerella forsythia ATCC 43037, version 2.01. It holds 18 reactions and 12 genes.

1. R07384
   CMP + 2 H+ + Plasmenylethanolamine ⇌ 1-Alkenyl-2-acylglycerol + CDP-ethanolamine(1-)  (cytosol)
   Genes: g.26084.CDS.242

2. Ethanolamine ammonia-lyase, EC 4.3.1.7
   Ethanolamine → Acetaldehyde + Ammonium  (cytosol)
   Genes: g.26084.CDS.911

3. glucosamine-1-phosphate N-acetyltransferase, EC 2.3.1.157
   Acetyl-CoA + D-Glucosamine 1-phosphate → N-Acetyl-D-glucosamine 1-phosphate + CoA + H+  (cytosol)

4. phosphoglucosamine mutase, EC 5.4.2.10
   D-Glucosamine 1-phosphate ⇌ D-Glucosamine 6-phosphate  (cytosol)
   Genes: 203275.8.1707_3.peg

5. DTDP-4-Dehydrorhamnose 3, 5-Epimerase, EC 5.1.3.13
   dTDP-4-dehydro-6-deoxy-alpha-D-glucose(2-) → dTDP-4-dehydro-6-deoxy-L-mannose(2-)  (cytosol)

6. UDP-N-acetylenolpyruvoylglucosamine reductase, EC 1.1.1.158
   H+ + NADPH + UDP-N-acetyl-3-O-(1-carboxyvinyl)-D-glucosamine → NADP+ + UDP-N-acetylmuramate  (cytosol)

7. UDP-N-acetylmuramoyl-L-alanine synthetase, EC 6.3.2.8
   L-alanine + ATP + UDP-N-acetylmuramate → ADP + H+ + phosphate + UDP-N-acetylmuramoyl-L-alanine  (cytosol)
   Genes: g.26084.CDS.181

8. UDP-N-acetylmuramoyl-L-alanyl-D-glutamate synthetase, EC 6.3.2.9
   ATP + D-Glutamate + UDP-N-acetylmuramoyl-L-alanine → ADP + H+ + phosphate + UDP-N-acetylmuramoyl-L-alanyl-D-glutamate  (cytosol)
   Genes: g.26084.CDS.413

9. UDP-N-acetylmuramoyl-L-alanyl-D-glutamyl-meso-2,6-diaminopimelate synthetase, EC 6.3.2.13
   meso-2,6-Diaminoheptanedioate + ATP + UDP-N-acetylmuramoyl-L-alanyl-D-glutamate → ADP + H+ + phosphate + UDP-N-acetylmuramoyl-L-alanyl-D-gamma-glutamyl-meso-2,6-diaminopimelate  (cytosol)
   Genes: g.26084.CDS.601

10. UDP-N-acetylmuramoyl-L-alanyl-D-glutamyl-meso-2,6-diaminopimeloyl-D-alanyl-D-alanine synthetase, EC 6.3.2.15
   D-Alanyl-D-alanine + ATP + UDP-N-acetylmuramoyl-L-alanyl-D-gamma-glutamyl-meso-2,6-diaminopimelate → ADP + H+ + phosphate + UDP-N-acetylmuramoyl-L-alanyl-D-glutamyl-meso-2,6-diaminopimeloyl-D-alanyl-D-alanine  (cytosol)

11. phospho-N-acetylmuramoyl-pentapeptide-transferase (meso-2,6-diaminopimelate), EC 2.7.8.13
   Undecaprenyl phosphate + UDP-N-acetylmuramoyl-L-alanyl-D-glutamyl-meso-2,6-diaminopimeloyl-D-alanyl-D-alanine → Undecaprenyl-diphospho-N-acetylmuramoyl-L-alanyl-D-glutamyl-meso-2,6-diaminopimeloyl-D-alanyl-D-alanine + UMP  (cytosol)
   Genes: g.26084.CDS.242

12. UDP-N-acetylglucosamine-N-acetylmuramyl-(pentapeptide)pyrophosphoryl-undecaprenol N-acetylglucosamine transferase, EC 2.4.1.227
   UDP-N-acetyl-alpha-D-glucosamine(2-) + Undecaprenyl-diphospho-N-acetylmuramoyl-L-alanyl-D-glutamyl-meso-2,6-diaminopimeloyl-D-alanyl-D-alanine → H+ + Undecaprenyl-diphospho-N-acetylmuramoyl-(N-acetylglucosamine)-L-ala-D-glu-meso-2,6-diaminopimeloyl-D-ala-D-ala + UDP  (cytosol)
   Genes: g.26084.CDS.305

13. Peptidoglycan subunit synthesis
   Peptidoglycan polymer (n-1 subunits) + H+ + Undecaprenyl-diphospho-N-acetylmuramoyl-(N-acetylglucosamine)-L-ala-D-glu-meso-2,6-diaminopimeloyl-D-ala-D-ala → Peptidoglycan polymer (n subunits) + CO2 + Undecaprenyl diphosphate  (cytosol)
   Genes: g.26084.CDS.624

14. undecaprenyl-diphosphatase, EC 3.6.1.27
   H2O + Undecaprenyl diphosphate → H+ + phosphate + Undecaprenyl phosphate  (cytosol)
   Genes: g.26084.CDS.1788

15. phospho-N-acetylmuramoyl-pentapeptide-transferase (gamma-glutamate), EC 2.7.8.13
   UDP-N-acetylmuramoyl-L-alanyl-gamma-D-glutamyl-L-lysyl-D-alanyl-D-alanine + Undecaprenyl phosphate → Undecaprenyl-diphospho-N-acetylmuramoyl-L-alanyl-gamma-D-glutamyl-L-lysyl-D-alanyl-D-alanine + UMP  (cytosol)
   Genes: g.26084.CDS.242

16. UDP-N-acetylglucosamine-N-acetylmuramyl-(pentapeptide)pyrophosphoryl-undecaprenol N-acetylglucosamine transferase, EC 2.4.1.227
   Undecaprenyl-diphospho-N-acetylmuramoyl-L-alanyl-gamma-D-glutamyl-L-lysyl-D-alanyl-D-alanine + UDP-N-acetyl-alpha-D-glucosamine(2-) → H+ + Undecaprenyl-diphospho-N-acetylmuramoyl-(N-acetylglucosamine)-L-alanyl-gamma-D-glutamyl-L-lysyl-D-alanyl-D-alanine + UDP  (cytosol)
   Genes: g.26084.CDS.305

17. Undecaprenyl diphosphate synthase, EC 2.5.1.31
   Farnesyl diphosphate + 8 Isopentenyl diphosphate → 8 Diphosphate + Undecaprenyl diphosphate  (cytosol)
   Genes: g.26084.CDS.1059 or g.26084.CDS.535

18. URFGTT, EC 2.1.1.-
   2-Octaprenyl-6-methoxy-1,4-benzoquinone + S-Adenosyl-L-methionine → 2-Octaprenyl-3-methyl-6-methoxy-1,4-benzoquinone + S-Adenosyl-L-homocysteine + H+  (cytosol)
   Genes: 203275.8.2536_13.peg